Organism: Deferribacter desulfuricans SSM1, genome GCF_000010985.1 (Deferribacterota); 8 of 12 orthologous groups of one pathway present.

- MetL1, Aspartate kinase (COG0527; EC 2.7.2.4): DEFDS_RS05920 (WP_013007894.1, 409 aa)
  L-aspartate + ATP = 4-phospho-L-aspartate + ADP
- Asd, Aspartate-semialdehyde dehydrogenase (COG0136; EC 1.2.1.11): DEFDS_RS07140 (WP_013008125.1, 339 aa)
  L-aspartate 4-semialdehyde + phosphate + NADP(+) = 4-phospho-L-aspartate + NADPH + H(+)
- DapA, 4-hydroxy-tetrahydrodipicolinate synthase (COG0329; EC 4.3.3.7): DEFDS_RS01100 (WP_013006974.1, 293 aa)
  L-aspartate 4-semialdehyde + pyruvate = (2S,4S)-4-hydroxy-2,3,4,5-tetrahydrodipicolinate + H2O + H(+)
- DapB, 4-hydroxy-tetrahydrodipicolinate reductase (COG0289; EC 1.17.1.8): DEFDS_RS01105 (WP_013006975.1, 268 aa)
  (1) (S)-2,3,4,5-tetrahydrodipicolinate + NAD(+) + H2O = (2S,4S)-4-hydroxy-2,3,4,5-tetrahydrodipicolinate + NADH + H(+). (2) (S)-2,3,4,5-tetrahydrodipicolinate + NADP(+) + H2O = (2S,4S)-4-hydroxy-2,3,4,5-tetrahydrodipicolinate + NADPH + H(+)
- AbgB, N-acetyldiaminopimelate deacetylase (COG1473; EC 3.5.1.47): DEFDS_RS09105 (WP_013008506.1, 361 aa)
  N-acetyl-(2S,6S)-2,6-diaminopimelate + H2O = (2S,6S)-2,6-diaminopimelate + acetate
- DapF, Diaminopimelate epimerase (COG0253; EC 5.1.1.7): DEFDS_RS01095 (WP_013006973.1, 271 aa)
  (2S,6S)-2,6-diaminopimelate = meso-2,6-diaminopimelate
- LysA, Diaminopimelate decarboxylase (COG0019; EC 4.1.1.20): DEFDS_RS01090 (WP_013006972.1, 417 aa), DEFDS_RS06465 (WP_013008000.1, 394 aa)
  meso-2,6-diaminopimelate + H(+) = L-lysine + CO2
- Saccharopine reductase, EC 1.5.1.10 (COG1748): DEFDS_RS06470 (WP_013008001.1, 406 aa)
Not found in this genome: DapD (COG2171), ARO8 (COG1167), LysX (COG0189), Lys2b (COG3320)

Pathway or system: Lysine biosynthesis.
